Organism: Streptomyces cadmiisoli. Proteins placed by automatic annotation (unreviewed entries).

Sub-pathway: CO(2) and formate from oxalate
Step 1 of 2: formyl-CoA transferase (EC 2.8.3.16). Genes: frc (DN051_09165, A0A2Z4IW55)
  formyl-CoA + oxalate = oxalyl-CoA + formate [RHEA:16545]

Pathway: oxalate degradation (metabolic intermediate degradation) in Streptomyces cadmiisoli.
